Celf2
Organism: Rattus norvegicus (translated from human by orthology)
Evidence: text mining, prediction, high-throughput screens or automatic expansion of pathway diagrams; not curated as such by hand
Identifier: A0A8I5ZWV8

Text-mined or predicted regulation:
1. Transcription factors without a cited paper, each regulates transcription of Celf2: A0A8I5ZMQ8, Egr1 [ENCODE-distal, PAZAR, DoRothEA confidence D]; A0A8I5ZY95, A0A8I6AEB9, Kmt2a, Lyl1 [ReMap, DoRothEA confidence D]; A6IHU9, A6KC47, Esr1, Ets1, Fos, Foxa1, Gata3, Hnf4a, Prdm14, Runx1, Spi1, Tp53, Zfp263 [PAZAR, DoRothEA confidence D]; Bcl11a, E2f6, Ebf1, Ep300, Mef2a, Mef2c, Pax5, Rad21, Rxra, Tcf12, Zeb1 [ENCODE-distal]; Gata2, Tal1 [HOCOMOCO, PAZAR, DoRothEA confidence C]; Mitf [ARACNe-GTEx, PAZAR, DoRothEA confidence D]